AGORA2 Paeniclostridium sordellii AM370: Vitamin B6 metabolism
Organism: Paeniclostridium sordellii AM370
5 reactions and 3 genes.
Reactions are grouped by the subsystem they have in other AGORA2 strains.

1. Erythrose 4-phosphate dehydrogenase, EC 1.2.1.72
   D-Erythrose 4-phosphate + Water + Nicotinamide adenine dinucleotide <=> 4-Phospho-D-erythronate + 2 proton + Nicotinamide adenine dinucleotide - reduced  (cytoplasm)
   Genes: Paeniclostridium_sordellii_AM370__.RAST.CDS.294 or Paeniclostridium_sordellii_AM370__.RAST.CDS.1225
   MetaNetX MNXR1822

2. Pyridoxine biosynthesis glutamine amidotransferase, EC 2.4.2.-
   Glyceraldehyde 3-phosphate + L-glutamine + D-ribulose 5-phosphate(2-) => L-glutamate + 3 Water + proton + hydrogenphosphate + Pyridoxal 5-phosphate  (cytoplasm)
   MetaNetX MNXR79873

3. Pyridoxamine Kinase, EC 2.7.1.35
   ATP + Pyridoxamine => ADP + proton + Pyridoxamine 5-phosphate  (cytoplasm)
   Genes: Paeniclostridium_sordellii_AM370__.RAST.CDS.1273
   Rhea 25107; KEGG R02493; MetaNetX MNXR103357

4. Pyridoxal Kinase, EC 2.7.1.35
   ATP + Pyridoxal => ADP + proton + Pyridoxal 5-phosphate  (cytoplasm)
   Genes: Paeniclostridium_sordellii_AM370__.RAST.CDS.1273
   Rhea 10227; KEGG R00174; MetaNetX MNXR103361

5. Pyridoxine Kinase, EC 2.7.1.35
   ATP + Pyridoxine => ADP + proton + Pyridoxine 5-phosphate  (cytoplasm)
   Genes: Paeniclostridium_sordellii_AM370__.RAST.CDS.1273
   Rhea 25111; KEGG R01909; MetaNetX MNXR103362